A KEGG organism pathway
Organism: Pseudodesulfovibrio portus (Prokaryotes > Bacteria > Thermodesulfobacteriota > Pseudodesulfovibrio)
Genes are placed on KEGG's reference pathway by orthology. The organism may not use every step.

## Reactions
* UDP-glucose <=> UDP-glucuronate. UDP-glucose + H2O + 2 NAD+ <=> UDP-glucuronate + 2 NADH + 2 H+ (R00286, EC 1.1.1.22). Catalysed by UDPglucose 6-dehydrogenase: ugd_2 (JCM14722_30200), ugd_1 (JCM14722_01080).
* D-Xylulose <=> D-Xylulose 5-phosphate. ATP + D-Xylulose <=> ADP + D-Xylulose 5-phosphate (R01639, EC 2.7.1.17). Catalysed by xylulokinase: xylB (JCM14722_25260).
* D-Glucose 1-phosphate => UDP-glucose. UTP + D-Glucose 1-phosphate <=> Diphosphate + UDP-glucose (R00289, EC 2.7.7.9). Catalysed by UTP--glucose-1-phosphate uridylyltransferase: JCM14722_10170, galU (JCM14722_06480).
* D-Xylose <=> D-Xylulose (R01432, EC 5.3.1.5). Catalysed by xylose isomerase: xylA2 (JCM14722_25250).
* D-Xylulose <=> D-Lyxose (R01898, EC 5.3.1.15). Catalysed by D-lyxose ketol-isomerase: JCM14722_14870.
* 5-Dehydro-4-deoxy-D-glucuronate <=> (4S)-4,6-Dihydroxy-2,5-dioxohexanoate (R04383, EC 5.3.1.17). Catalysed by 4-deoxy-L-threo-5-hexosulose-uronate ketol-isomerase: kduI (JCM14722_25590).
* 2-Dehydro-3-deoxy-D-gluconate <=> (4S)-4,6-Dihydroxy-2,5-dioxohexanoate. 2-Dehydro-3-deoxy-D-gluconate + NAD+ <=> (4S)-4,6-Dihydroxy-2,5-dioxohexanoate + NADH + H+ (R01542, EC 1.1.1.127). Catalysed by 2-dehydro-3-deoxy-D-gluconate 5-dehydrogenase: JCM14722_25580.
* D-Ribulose 5-phosphate <=> D-Xylulose 5-phosphate (R01529, EC 5.1.3.1). Catalysed by ribulose-phosphate 3-epimerase: rpe (JCM14722_28830).

This pathway is Pentose and glucuronate interconversions - Pseudodesulfovibrio portus.
KEGG pathway ppor00040
Class: Metabolism > Carbohydrate metabolism
